Predicted complex ARHGAP35-LENG9-MROH6-MTMR1 and others
Organism: Homo sapiens
Complex Portal accession: CPX-21717

Components:
- MROH6 (Maestro heat-like repeat-containing protein family member 6, UniProt A6NGR9)
- TRIM32 (E3 ubiquitin-protein ligase TRIM32, UniProt Q13049)
- MTMR1 (Phosphatidylinositol-3-phosphate phosphatase MTMR1, UniProt Q13613)
- PLEKHG7 (Pleckstrin homology domain-containing family G member 7, UniProt Q6ZR37)
- LENG9 (Leukocyte receptor cluster member 9, UniProt Q96B70)
- ARHGAP35 (Rho GTPase-activating protein 35, UniProt Q9NRY4)

hu.MAP: huMAP3_08396.1
Evidence: machine learning method evidence used in automatic assertion (ECO:0008004)